One carbon pool by folate - Shewanella denitrificans
KEGG pathway sdn00670
Organism: Shewanella denitrificans (Prokaryotes > Bacteria > other Gammaproteobacteria > Shewanella)
Projected from a reference pathway through KEGG orthologs, so not all of it need apply to this organism.
Class: Metabolism > Metabolism of cofactors and vitamins

[Betaine biosynthesis, choline => betaine (module M00555, complete in this genome)]
(1) Choline => Betaine aldehyde. Choline + Acceptor <=> Betaine aldehyde + Reduced acceptor (R01025, EC 1.1.99.1). Catalysed by choline dehydrogenase: Sden_0715.
(2) Betaine aldehyde => Betaine. Betaine aldehyde + NAD+ + H2O <=> Betaine + NADH + 2 H+ (R02565, EC 1.2.1.8). Catalysed by betaine-aldehyde dehydrogenase: Sden_0714. Alternatively: Betaine aldehyde + NADP+ + H2O <=> Betaine + NADPH + 2 H+ (R02566, EC 1.2.1.8). Catalysed by betaine-aldehyde dehydrogenase: Sden_0714.

[C1-unit interconversion, prokaryotes (module M00140, partly present)]
(1) Tetrahydrofolate <=> 5,10-Methylenetetrahydrofolate. 5,10-Methylenetetrahydrofolate + Glycine + H2O <=> Tetrahydrofolate + L-Serine (R00945, EC 2.1.2.1). Catalysed by glycine hydroxymethyltransferase: Sden_0631, Sden_1142.
(2) 5,10-Methylenetetrahydrofolate <=> 5,10-Methenyltetrahydrofolate. 5,10-Methylenetetrahydrofolate + NADP+ <=> 5,10-Methenyltetrahydrofolate + NADPH (R01220, EC 1.5.1.5). Catalysed by methylenetetrahydrofolate dehydrogenase (NADP+) / methenyltetrahydrofolate cyclohydrolase: Sden_2497.
(3) 5,10-Methenyltetrahydrofolate <=> 10-Formyltetrahydrofolate. 5,10-Methenyltetrahydrofolate + H2O <=> 10-Formyltetrahydrofolate + H+ (R01655, EC 3.5.4.9). Catalysed by methylenetetrahydrofolate dehydrogenase (NADP+) / methenyltetrahydrofolate cyclohydrolase: Sden_2497.
(4) 10-Formyltetrahydrofolate <=> Tetrahydrofolate. Reaction R00943. No gene is listed for this step.

[Further reactions]
L-Methionine => S-Adenosyl-L-methionine. Orthophosphate + Diphosphate + S-Adenosyl-L-methionine <=> ATP + L-Methionine + H2O (R00177, EC 2.5.1.6). Catalysed by S-adenosylmethionine synthetase: Sden_1082.
5-Methyltetrahydrofolate <=> Tetrahydrofolate. 5-Methyltetrahydrofolate + L-Homocysteine <=> Tetrahydrofolate + L-Methionine (R00946, EC 2.1.1.13). Catalysed by 5-methyltetrahydrofolate--homocysteine methyltransferase: Sden_1115.
Tetrahydrofolate <=> 5,10-Methylenetetrahydrofolate. [Protein]-S8-aminomethyldihydrolipoyllysine + Tetrahydrofolate <=> Dihydrolipoylprotein + 5,10-Methylenetetrahydrofolate + Ammonia (R04125, EC 2.1.2.10). Catalysed by glycine cleavage system T protein (aminomethyltransferase): Sden_0833.
5,10-Methylenetetrahydrofolate <=> Dihydrofolate. dUMP + 5,10-Methylenetetrahydrofolate <=> Dihydrofolate + dTMP (R02101, EC 2.1.1.45). Catalysed by thymidylate synthase: Sden_2779.
Dihydrofolate <=> Tetrahydrofolate. Tetrahydrofolate + NAD+ <=> Dihydrofolate + NADH + H+ (R00936, EC 1.5.1.3). Catalysed by dihydrofolate reductase: Sden_2922; dihydromonapterin reductase / dihydrofolate reductase: Sden_0827.
Dihydrofolate <=> Tetrahydrofolate. Tetrahydrofolate + NADP+ <=> Dihydrofolate + NADPH + H+ (R00939, EC 1.5.1.3). Catalysed by dihydrofolate reductase: Sden_2922; dihydromonapterin reductase / dihydrofolate reductase: Sden_0827.
5,10-Methylenetetrahydrofolate => 5-Methyltetrahydrofolate. 5-Methyltetrahydrofolate + NAD+ <=> 5,10-Methylenetetrahydrofolate + NADH + H+ (R07168, EC 1.5.1.54). Catalysed by methylenetetrahydrofolate reductase (NADH): Sden_0642.
5,10-Methenyltetrahydrofolate => Folinic acid. Folinic acid <=> 5,10-Methenyltetrahydrofolate + H2O (R02300, EC 2.1.2.10). Catalysed by glycine cleavage system T protein (aminomethyltransferase): Sden_0833.
Folinic acid => 5,10-Methenyltetrahydrofolate. ATP + Folinic acid + H+ <=> ADP + Orthophosphate + 5,10-Methenyltetrahydrofolate (R02301, EC 6.3.3.2). Catalysed by 5-formyltetrahydrofolate cyclo-ligase: Sden_0828.
5,10-Methenyltetrahydrofolate => Tetrahydrofolate. 5'-Phosphoribosylglycinamide + 5,10-Methenyltetrahydrofolate + H2O <=> 5'-Phosphoribosyl-N-formylglycinamide + Tetrahydrofolate (R04326, EC 2.1.2.2). Catalysed by phosphoribosylglycinamide formyltransferase 1: Sden_2095.
10-Formyltetrahydrofolate => Tetrahydrofolate. 10-Formyltetrahydrofolate + H2O <=> Formate + Tetrahydrofolate (R00944, EC 3.5.1.10). Catalysed by formyltetrahydrofolate deformylase: Sden_1549.
10-Formyltetrahydrofolate <=> Tetrahydrofolate. 10-Formyltetrahydrofolate + 5'-Phosphoribosylglycinamide <=> Tetrahydrofolate + 5'-Phosphoribosyl-N-formylglycinamide (R04325, EC 2.1.2.2). Catalysed by phosphoribosylglycinamide formyltransferase 1: Sden_2095.
10-Formyltetrahydrofolate <=> Tetrahydrofolate. 10-Formyltetrahydrofolate + 1-(5'-Phosphoribosyl)-5-amino-4-imidazolecarboxamide <=> Tetrahydrofolate + 1-(5'-Phosphoribosyl)-5-formamido-4-imidazolecarboxamide (R04560, EC 2.1.2.3). Catalysed by phosphoribosylaminoimidazolecarboxamide formyltransferase / IMP cyclohydrolase: Sden_3407.
Folate => Tetrahydrofolate. Tetrahydrofolate + 2 NAD+ <=> Folate + 2 NADH + 2 H+ (R00937, EC 1.5.1.3). Catalysed by dihydrofolate reductase: Sden_2922.
Folate => Tetrahydrofolate. Tetrahydrofolate + 2 NADP+ <=> Folate + 2 NADPH + 2 H+ (R00940, EC 1.5.1.3). Catalysed by dihydrofolate reductase: Sden_2922.
Folate <=> Dihydrofolate. Dihydrofolate + NAD+ <=> Folate + NADH + H+ (R02235, EC 1.5.1.3). Catalysed by dihydrofolate reductase: Sden_2922.
Folate <=> Dihydrofolate. Dihydrofolate + NADP+ <=> Folate + NADPH + H+ (R02236, EC 1.5.1.3). Catalysed by dihydrofolate reductase: Sden_2922.

[Other genes on the map]
Sden_0835: glycine dehydrogenase [K00281; EC 1.4.4.2]
Sden_3381: dihydrolipoamide dehydrogenase [K00382; EC 1.8.1.4]
Sden_0834: glycine cleavage system H protein [K02437]

[Modules complete in this genome]
Tetrahydrofolate biosynthesis, GTP => THF (M00126)
Betaine biosynthesis, choline => betaine (M00555)
Glycine cleavage system (M00621)
